Organism: Mobilitalea sibirica. Proteins placed by automatic annotation (unreviewed entries).

Sub-pathway: L-glutamate 5-semialdehyde from L-glutamate
Step 1 of 2: glutamate 5-kinase (EC 2.7.2.11). Genes: proB (I5677_11220, A0A8J7L024)
  L-glutamate + ATP = L-glutamyl 5-phosphate + ADP [RHEA:14877]
Step 2 of 2: glutamate-5-semialdehyde dehydrogenase (EC 1.2.1.41). Genes: proA (I5677_11235, A0A8J7KTJ9)
  L-glutamate 5-semialdehyde + phosphate + NADP(+) = L-glutamyl 5-phosphate + NADPH + H(+) [RHEA:19541]

Sub-pathway: L-proline from L-glutamate 5-semialdehyde
Step 1 of 1: pyrroline-5-carboxylate reductase (EC 1.5.1.2). Genes: proC (I5677_11270, A0A8J7H390)
  L-proline + NAD(+) = (S)-1-pyrroline-5-carboxylate + NADH + 2 H(+) [RHEA:14105]
  L-proline + NADP(+) = (S)-1-pyrroline-5-carboxylate + NADPH + 2 H(+) [RHEA:14109]

Pathway: L-proline biosynthesis (amino-acid biosynthesis) in Mobilitalea sibirica.
